16bestgem Undaria pinnatifida: gluconeogenesis III
Organism: Undaria pinnatifida
12 reactions and 75 genes.

1. 2-Phospho-D-glycerate hydro-lyase (2PGADEHYDRAT-RXN)
   2-phospho-D-glycerate <-> phosphoenolpyruvate + H2O  (cytosol)
   Genes: (UNPIN0009CG0190) or (UNPIN0191CG0190) or (UNPIN0021CG0580) or (UNPIN0836CG0020)

2. phosphoenolpyruvate carboxykinase (4.1.1.32-RXN)
   oxaloacetate + GTP <-> CO2 + phosphoenolpyruvate + GDP  (cytosol)
   Genes: (UNPIN0225CG0170) or (UNPIN0667CG0040) or (UNPIN0151CG0080) or (UNPIN1190CG0030)

3. 1,6-Diphosphofructose aldolase (F16ALDOLASE-RXN)
   β-D-fructofuranose 1,6-bisphosphate <-> D-glyceraldehyde 3-phosphate + glycerone phosphate  (cytosol)
   Genes: (UNPIN1258CG0050 and UNPIN1492CG0040 and UNPIN1159CG0030) or (UNPIN2315CG0030) or (UNPIN0294CG0050) or (UNPIN0384CG0130) or (UNPIN0211CG0270) or (UNPIN0026CG0150) or (UNPIN0001CG1430) or (UNPIN0059CG0310) or (UNPIN0348CG0010) or (UNPIN0279CG0180) or (UNPIN1976CG0010)

4. D-Glyceraldehyde-3-phosphate ketol-isomerase (TRIOSEPISOMERIZATION-RXN)
   D-glyceraldehyde 3-phosphate <-> glycerone phosphate  (cytosol)
   Genes: (UNPIN0121CG0030) or (UNPIN0174CG0090)

5. D-Glyceraldehyde-3-phosphate:NAD+ oxidoreductase(phosphorylating) (GAPOXNPHOSPHN-RXN)
   D-glyceraldehyde 3-phosphate + phosphate + NAD+ <-> H+ + 3-phospho-D-glyceroyl phosphate + NADH  (cytosol)
   Genes: (UNPIN0072CG0360 and UNPIN2519CG0020 and UNPIN1499CG0040) or (UNPIN0212CG0060) or (UNPIN0174CG0090) or (UNPIN0269CG0110) or (UNPIN0301CG0100) or (UNPIN0140CG0180) or (UNPIN0174CG0090 and UNPIN0212CG0060)

6. ATP:3-phospho-D-glycerate 1-phosphotransferase (PHOSGLYPHOS-RXN)
   3-phospho-D-glycerate + ATP <-> 3-phospho-D-glyceroyl phosphate + ADP  (cytosol)
   Genes: (UNPIN0038CG0320) or (UNPIN0121CG0030) or (UNPIN0462CG0090 and UNPIN0643CG0070 and UNPIN0462CG0080) or (UNPIN0643CG0070) or (UNPIN0002CG0030) or (UNPIN1085CG0050) or (UNPIN0053CG0370) or (UNPIN0085CG0150 and UNPIN2590CG0020) or (UNPIN0462CG0090 and UNPIN0462CG0080) or (UNPIN0462CG0080) or (UNPIN0462CG0090) or (UNPIN0121CG0030 and UNPIN0010CG0500) or (UNPIN0085CG0150)

7. D-fructose 1,6-diphosphatase (F16BDEPHOS-RXN)
   β-D-fructofuranose 1,6-bisphosphate + H2O -> β-D-fructofuranose 6-phosphate + phosphate  (cytosol)
   Genes: (UNPIN0302CG0050) or (UNPIN0008CG0650) or (UNPIN1060CG0020) or (UNPIN0419CG0060 and UNPIN0419CG0070) or (UNPIN0003CG0660) or (UNPIN0347CG0110) or (UNPIN0547CG0040) or (UNPIN0419CG0060 and UNPIN1060CG0020 and UNPIN0419CG0070)

8. beta-D-Glucose 6-phosphate ketol-isomerase (PGLUCISOM-RXN)
   α-D-glucose 6-phosphate <-> β-D-fructofuranose 6-phosphate  (cytosol)
   Genes: (UNPIN0170CG0110 and UNPIN0170CG0100) or (UNPIN0170CG0110) or (UNPIN0134CG0120) or (UNPIN0140CG0010) or (UNPIN0170CG0110 and UNPIN0170CG0100 and UNPIN0134CG0120) or (UNPIN0767CG0040) or (UNPIN0170CG0100)

9. (S)-malate:NAD+ oxidoreductase (MALATE-DEH-RXN)
   (S)-malate + NAD+ <-> oxaloacetate + NADH + H+  (cytosol)
   Genes: (UNPIN0175CG0090) or (UNPIN0350CG0120 and UNPIN0111CG0020) or (UNPIN0032CG0130) or (UNPIN0136CG0270) or (UNPIN0111CG0020) or (UNPIN0350CG0120)

10. Pyruvate:carbon-dioxide ligase (ADP-forming) (PYRUVATE-CARBOXYLASE-RXN)
   pyruvate + hydrogencarbonate + ATP -> H+ + oxaloacetate + ADP + phosphate  (cytosol)
   Genes: (UNPIN1428CG0020 and UNPIN0896CG0020) or (UNPIN0003CG0160) or (UNPIN0896CG0020)

11. 2-Phospho-D-glycerate 2,3-phosphomutase (RXN-15513)
   2-phospho-D-glycerate <-> 3-phospho-D-glycerate  (cytosol)
   Genes: (UNPIN0216CG0140) or (UNPIN3077CG0030 and UNPIN0136CG0330) or (UNPIN0134CG0250) or (UNPIN0728CG0010) or (UNPIN1510CG0010) or (UNPIN2318CG0010) or (UNPIN0306CG0050) or (UNPIN0123CG0050 and UNPIN0798CG0030) or (UNPIN0123CG0050) or (UNPIN0268CG0170)

12. glucose-6-phosphatase (RXN66-526)
   D-glucopyranose 6-phosphate + H2O -> D-glucopyranose + phosphate  (cytosol)
   Genes: (UNPIN0180CG0350) or (UNPIN0197CG0050) or (UNPIN2997CG0010)

Genes: UNPIN0009CG0190, UNPIN0191CG0190, UNPIN0021CG0580, UNPIN0836CG0020, UNPIN0225CG0170, UNPIN0667CG0040, UNPIN0151CG0080, UNPIN1190CG0030, UNPIN1258CG0050, UNPIN1492CG0040, UNPIN1159CG0030, UNPIN2315CG0030, UNPIN0294CG0050, UNPIN0384CG0130, UNPIN0211CG0270, UNPIN0026CG0150, UNPIN0001CG1430, UNPIN0059CG0310, UNPIN0348CG0010, UNPIN0279CG0180, UNPIN1976CG0010, UNPIN0302CG0050, UNPIN0008CG0650, UNPIN1060CG0020, UNPIN0419CG0060, UNPIN0419CG0070, UNPIN0003CG0660, UNPIN0347CG0110, UNPIN0547CG0040, UNPIN0072CG0360, UNPIN2519CG0020, UNPIN1499CG0040, UNPIN0212CG0060, UNPIN0174CG0090, UNPIN0269CG0110, UNPIN0301CG0100, UNPIN0140CG0180, UNPIN0175CG0090, UNPIN0350CG0120, UNPIN0111CG0020, UNPIN0032CG0130, UNPIN0136CG0270, UNPIN0170CG0110, UNPIN0170CG0100, UNPIN0134CG0120, UNPIN0140CG0010, UNPIN0767CG0040, UNPIN0038CG0320, UNPIN0121CG0030, UNPIN0462CG0090, UNPIN0643CG0070, UNPIN0462CG0080, UNPIN0002CG0030, UNPIN1085CG0050, UNPIN0053CG0370, UNPIN0085CG0150, UNPIN2590CG0020, UNPIN0010CG0500, UNPIN1428CG0020, UNPIN0896CG0020, UNPIN0003CG0160, UNPIN0216CG0140, UNPIN3077CG0030, UNPIN0136CG0330, UNPIN0134CG0250, UNPIN0728CG0010, UNPIN1510CG0010, UNPIN2318CG0010, UNPIN0306CG0050, UNPIN0123CG0050, UNPIN0798CG0030, UNPIN0268CG0170, UNPIN0180CG0350, UNPIN0197CG0050, UNPIN2997CG0010